# Arginine and proline metabolism - Corynebacterium silvaticum
KEGG pathway csil00330
Organism: Corynebacterium silvaticum (Prokaryotes > Bacteria > Actinomycetota > Corynebacterium)
Genes are placed on KEGG's reference pathway by orthology. The organism may not use every step.
Class: Metabolism > Amino acid metabolism

## Proline biosynthesis, glutamate => proline (module M00015, complete in this genome)
(1) L-Glutamate => L-Glutamyl 5-phosphate. ATP + L-Glutamate <=> ADP + L-Glutamyl 5-phosphate (R00239, EC 2.7.2.11). Catalysed by glutamate 5-kinase: CBE74_09050.
(2) L-Glutamyl 5-phosphate => L-Glutamate 5-semialdehyde. L-Glutamate 5-semialdehyde + Orthophosphate + NADP+ <=> L-Glutamyl 5-phosphate + NADPH + H+ (R03313, EC 1.2.1.41). Catalysed by glutamate-5-semialdehyde dehydrogenase: CBE74_09030.
(3) L-Glutamate 5-semialdehyde <=> (S)-1-Pyrroline-5-carboxylate. L-Glutamate 5-semialdehyde <=> (S)-1-Pyrroline-5-carboxylate + H2O (R03314). Non-enzymatic.
(4) (S)-1-Pyrroline-5-carboxylate <=> L-Proline. L-Proline + NADP+ <=> (S)-1-Pyrroline-5-carboxylate + NADPH + H+ (R01251, EC 1.5.1.2). Catalysed by pyrroline-5-carboxylate reductase: CBE74_01775.

## Further reactions
(S)-1-Pyrroline-5-carboxylate <=> L-Proline. L-Proline + NAD+ <=> (S)-1-Pyrroline-5-carboxylate + NADH + H+ (R01248, EC 1.5.1.2). Catalysed by pyrroline-5-carboxylate reductase: CBE74_01775.
Putrescine => 4-Aminobutyraldehyde. Putrescine + Oxygen + H2O <=> 4-Aminobutyraldehyde + Ammonia + Hydrogen peroxide (R01151, EC 1.4.3.10). Catalysed by putrescine oxidase: CBE74_11770.
L-1-Pyrroline-3-hydroxy-5-carboxylate => Hydroxyproline. Hydroxyproline + NAD+ <=> L-1-Pyrroline-3-hydroxy-5-carboxylate + NADH + H+ (R03291, EC 1.5.1.2). Catalysed by pyrroline-5-carboxylate reductase: CBE74_01775.
L-1-Pyrroline-3-hydroxy-5-carboxylate => Hydroxyproline. Hydroxyproline + NADP+ <=> L-1-Pyrroline-3-hydroxy-5-carboxylate + NADPH + H+ (R03293, EC 1.5.1.2). Catalysed by pyrroline-5-carboxylate reductase: CBE74_01775.

## Modules complete in this genome
Proline biosynthesis, glutamate => proline (M00015)
